Hexose metabolism in Hirundo rustica rustica

Class: Carbohydrate metabolism. Proteins placed by automatic annotation (unreviewed entries).

Member: hexokinase (EC 2.7.1.1); glucokinase (EC 2.7.1.2). Genes: DUI87_32073 (A0A3M0IRN5), DUI87_32101 (A0A3M0ISM4), DUI87_30336 (A0A3M0IWM0), DUI87_30337 (A0A3M0IX20)
  D-glucose + ATP = D-glucose 6-phosphate + ADP + H(+) [RHEA:17825]
  a D-hexose + ATP = a D-hexose 6-phosphate + ADP + H(+) [RHEA:22740]
  D-fructose + ATP = D-fructose 6-phosphate + ADP + H(+) [RHEA:16125]
Member: hexokinase (EC 2.7.1.1); glucokinase (EC 2.7.1.2). Genes: DUI87_26701 (A0A3M0JP77)
  D-glucose + ATP = D-glucose 6-phosphate + ADP + H(+) [RHEA:17825]
  a D-hexose + ATP = a D-hexose 6-phosphate + ADP + H(+) [RHEA:22740]
  D-fructose + ATP = D-fructose 6-phosphate + ADP + H(+) [RHEA:16125]
  D-mannose + ATP = D-mannose 6-phosphate + ADP + H(+) [RHEA:11028]
